Organism: Vanilla planifolia
Source: MapMan bin assignment (PLAZA 5.0)

Genes assigned to this bin (1):
- HPP92_011547

MapMan bin: Protein biosynthesis > organelle machinery > mitochondrial ribosome > large ribosomal subunit proteome > component mtRPL13
Identifier: 17.7.1.1.12
Parent bin: Protein biosynthesis > organelle machinery > mitochondrial ribosome > large ribosomal subunit proteome
